Organism: Corchorus capsularis
Source: CcapsularisCyc enzyme list, placed on PMN pathways by enzyme name (computationally predicted pathway/genome database)

Reactions in order:
1. H+ + prephenate => 3-phenyl-2-oxopropanoate + H2O + CO2 (EC 4.2.1.51)
   enzyme: prephenate dehydratase, encoded by CCACVL1_18377, CCACVL1_15390, CCACVL1_01424
2. L-phenylalanine + 2-oxoglutarate <=> 3-phenyl-2-oxopropanoate + L-glutamate (EC 2.6.1.57)
   enzyme: aromatic-amino-acid transaminase, encoded by CCACVL1_10727
   follows step 3
3. L-tyrosine + 3-phenyl-2-oxopropanoate <=> 3-(4-hydroxyphenyl)pyruvate + L-phenylalanine (EC 2.6.1.57)
   enzyme: x aminotransferase, encoded by CCACVL1_04737, CCACVL1_13206
   follows step 1
4. 3-(4-hydroxyphenyl)pyruvate + dioxygen => CO2 + homogentisate (EC 1.13.11.27)
   enzyme: 4-hydroxyphenylpyruvate dioxygenase, encoded by CCACVL1_02160, CCACVL1_02383, CCACVL1_05319, CCACVL1_05322, CCACVL1_05323, CCACVL1_05324, CCACVL1_05325

Genes (13): CCACVL1_18377, CCACVL1_15390, CCACVL1_01424, CCACVL1_10727, CCACVL1_04737, CCACVL1_13206, CCACVL1_02160, CCACVL1_02383, CCACVL1_05319, CCACVL1_05322, CCACVL1_05323, CCACVL1_05324, CCACVL1_05325

The pathway described above is: L-phenylalanine biosynthesis III (cytosolic, plants)

Identifier: PWY-7432
Pathway class: L-phenylalanine Biosynthesis
Evidence in the reference record: computational

Summary (from the reference record of this pathway):
Phenylalanine is one of the three proteinogenic aromatic amino acids produced only in plants and microorganisms which represents a central metabolite to which a major portion (~30%) of the carbon flux from photosynthesis is being directed [PMID 22554242]. Moreover, L-phenylalanine is precursor for a plethora of compounds which have been shown to be involved in plant defense (flavonoids - [PMID 11743081, 22404468]), signaling and protection (isoflavonoids - [PMID 12644640, 20921162]), reproduction (phenylpropanoids and volatiles - [PMID 20035037]) and general plant fitness (e.g. vitamin E - vitamin E biosynthesis (tocopherols); plastoquinone - plastoquinol-9 biosynthesis I; suberin - suberin monomers biosynthesis). The biosynthesis of L-phenylalanine has been known to comprise two major pathways, the pathway in plants via L-arogenate [PMID 20215586, 17726025] and the pathway via 2-oxo-3-phenylpropanoate utilized in microbes [PMID 15753077]. The plant pathway has been claimed to occur exclusively in plastids (reviewed in [PMID 22554242]). However, this all-plastidal paradigm was challenged when a cytosolic aromatic amino acid transaminase (PPY-AT) was detected in Petunia x hybrida which significantly contributed to the cellular L-phenylalanine biosynthesis. The PPY-AT was shown to exhibit an unusual substrate preference for L-tyrosine as amino donor and 2-oxo-3-phenylpropanoate as substrate forming L-phenylalanine and 4-hydroxyphenylpyruvate. Although PPY-AT also could utilize L-glutamate for L-phenylalanine formation the catalytic efficiency was clearly lower. The tyrosine:phenylpyruvate aminotransferase also catalyzed the corresponding reverse reactions with both co-substrates, i.e. 4-hydroxyphenylpyruvate and 2-oxoglutarate, respectively but with considerably less activity. The new cytosolic aromatic amino acid transaminase step was discussed as mediator for the interconnection of L-tyrosine catabolismus and L-phenylalanine anabolismus which will add another level of complexity to L-phenylalanine metabolism in plants [PMID 24270997]. The exactly same forward and reverse reactions were also carried out by a Cucumis melo aromatic amino acid transaminase [PMID 24270997] which had been previously reported to be involved in the formation of L-phenylalanine-derived volatiles in melon [PMID 20065117]. The generated 4-hydroxyphenylpyruvate produced in the forward reaction with 2-oxo-3-phenylpropanoate and L-tyrosine has been proposed to be involved in the formation of homogentisate which in turn for example feeds into vitamin E (tocopherols and tocotrienols) biosynthesis (e.g. vitamin E biosynthesis (tocotrienols)) [PMID 24270997]. The preceding enzymatic step in the pathway converting prephenate to 2-oxo-3-phenylpropanoate catalyzed by prephenyl dehydratase (PDT) remains to be elucidated although the catalytic activity was observed in extracts from Petunia petals [PMID 24270997].
